Protein biosynthesis > organelle machinery > mitochondrial ribosome > small ribosomal subunit proteome > component mtRPS12
Musa acuminata, MapMan bin assignment (PLAZA 5.0)

Identifier: 17.7.1.2.10
Parent bin: Protein biosynthesis > organelle machinery > mitochondrial ribosome > small ribosomal subunit proteome

Genes assigned to this bin (1):
- mito5_g00020
